AGORA2 Veillonella sp 3 1 44: Exchange/demand reaction
Organism: Veillonella sp 3 1 44
135 reactions and 104 genes.

1. Demand for ATP, Cytosolic (DM_atp_c_)
   ATP + Water => ADP + proton + hydrogenphosphate  (cytosol)
   MetaNetX MNXR892

2. DNA replication (dreplication)
   => DNA replication  (cytosol)
   Genes: (457416.3.peg.1015 and 457416.3.peg.105 and 457416.3.peg.1233 and 457416.3.peg.1562 and 457416.3.peg.216 and 457416.3.peg.217 and 457416.3.peg.237 and 457416.3.peg.355 and 457416.3.peg.384 and 457416.3.peg.385 and 457416.3.peg.590 and 457416.3.peg.750 and 457416.3.peg.801 and 457416.3.peg.805 and 457416.3.peg.806 and 457416.3.peg.834 and 457416.3.peg.972) or (457416.3.peg.1015 and 457416.3.peg.105 and 457416.3.peg.1562 and 457416.3.peg.216 and 457416.3.peg.217 and 457416.3.peg.237 and 457416.3.peg.345 and 457416.3.peg.355 and 457416.3.peg.384 and 457416.3.peg.385 and 457416.3.peg.590 and 457416.3.peg.750 and 457416.3.peg.801 and 457416.3.peg.805 and 457416.3.peg.806 and 457416.3.peg.834 and 457416.3.peg.972)

3. Protein biosynthesis (pbiosynthesis)
   => Protein biosynthesis  (cytosol)
   Genes: 457416.3.peg.1066 and 457416.3.peg.1136 and 457416.3.peg.1140 and 457416.3.peg.1141 and 457416.3.peg.1142 and 457416.3.peg.1149 and 457416.3.peg.1150 and 457416.3.peg.1153 and 457416.3.peg.1154 and 457416.3.peg.1155 and 457416.3.peg.1156 and 457416.3.peg.1157 and 457416.3.peg.1158 and 457416.3.peg.1159 and 457416.3.peg.1160 and 457416.3.peg.1161 and 457416.3.peg.1162 and 457416.3.peg.1163 and 457416.3.peg.1164 and 457416.3.peg.1165 and 457416.3.peg.1166 and 457416.3.peg.1167 and 457416.3.peg.1168 and 457416.3.peg.1169 and 457416.3.peg.1170 and 457416.3.peg.1171 and 457416.3.peg.1172 and 457416.3.peg.1173 and 457416.3.peg.1178 and 457416.3.peg.1179 and 457416.3.peg.1180 and 457416.3.peg.1182 and 457416.3.peg.1195 and 457416.3.peg.1197 and 457416.3.peg.1198 and 457416.3.peg.1392 and 457416.3.peg.1523 and 457416.3.peg.1561 and 457416.3.peg.1563 and 457416.3.peg.16 and 457416.3.peg.161 and 457416.3.peg.168 and 457416.3.peg.1762 and 457416.3.peg.1826 and 457416.3.peg.1830 and 457416.3.peg.1838 and 457416.3.peg.239 and 457416.3.peg.247 and 457416.3.peg.257 and 457416.3.peg.279 and 457416.3.peg.351 and 457416.3.peg.361 and 457416.3.peg.363 and 457416.3.peg.364 and 457416.3.peg.381 and 457416.3.peg.382 and 457416.3.peg.383 and 457416.3.peg.400 and 457416.3.peg.402 and 457416.3.peg.442 and 457416.3.peg.450 and 457416.3.peg.454 and 457416.3.peg.455 and 457416.3.peg.488 and 457416.3.peg.560 and 457416.3.peg.561 and 457416.3.peg.566 and 457416.3.peg.575 and 457416.3.peg.601 and 457416.3.peg.602 and 457416.3.peg.609 and 457416.3.peg.611 and 457416.3.peg.646 and 457416.3.peg.808 and 457416.3.peg.93 and 457416.3.peg.971

4. RNA transcription (rtranscription)
   => RNA transcription  (cytosol)
   Genes: 457416.3.peg.103 and 457416.3.peg.1127 and 457416.3.peg.1145 and 457416.3.peg.1146 and 457416.3.peg.1181 and 457416.3.peg.174 and 457416.3.peg.1758 and 457416.3.peg.589 and 457416.3.peg.718 and 457416.3.peg.809

Boundary reactions, cytosol, leaves the system: 4-Hydroxy-benzyl alcohol; S-Adenosyl-4-methylthio-2-oxobutanoate; Sodium; Biotin; 5-Deoxyadenosine; KDO(2)-lipid IV(A) with laurate; [ThiS protein]; Thiamine diphosphate.

Boundary reactions, extracellular space, both ways: 4-Amino-5-hydroxymethyl-2-methylpyrimidine; 7-Aminoclonazepam; L-cysteate(1-); Acetate; Adenosylcobalamin; 2-Oxoglutarate; D-alanine; L-alanine; L-alanyl-L-aspartate; L-alanyl-L-glutamine; L-alanyl-L-glutamate; L-alanylglycine; L-alanyl-L-histidine; L-alanyl-L-leucine; L-alanyl-L-threonine; 7-Amino Nitrozepam; L-asparagine; L-aspartate; Biotin; butanesulfonate; benzoate; Benzamide; calcium(2+); Cob(I)alamin; Cob(II)alamin; Cadmium; L-cysteinylglycine; Chloramphenicol; Choline; Citrate; Chloride; Carbon dioxide; Co2+; Cu2+; Clonazepam; Gemcitabine; 2,2-Difluorodeoxyuridine; 2-deoxy-D-ribose; ethanesulfonate; Fe2+; Fe3+; Folate; Formate; D-Fructose; Fumarate; L-glutamine; L-glutamate; Glycine; Glycyl-L-asparagine; Glycyl-L-aspartate; Glycerol 3-phosphate; Gly-Cys; Glycyl-L-glutamine; Glycyl-L-glutamate; Glycylleucine; Glycyl-L-methionine; Glycylphenylalanine; Glycylproline; Glycyl-L-tyrosine; proton; Hydrogen; Water; Hydrogen sulfide; hexanesulfonate; Hg2+; Hypoxanthine; L-isoleucine; Isethionic acid; potassium; D-lactate; L-lactate; L-leucine; L-lysine; L-malate; D-Methionine; L-methionine; L-methionyl-L-alanine; L-Methionine Sulfoxide; magnesium; Mn2+; 3-(n-Morpholino)Propanesulfonic Acid; methanesulfonate; Nitrous oxide; Sodium; Nicotinate; Nitrosochloramphenicol; Ammonium; Nitric oxide; Nitrite; Nitrate; Nitrazepam, Benzalin, Neozepam; O2; Oxaloacetate; Ornithine; Lead; p-Cresol; L-phenylalanine; hydrogenphosphate; Pimelate; (R)-Pantothenate; Propionate; Diphosphate; L-proline; Putrescine; Pyridoxal; Pyridoxine; Pyruvate; D-ribose; D-serine; L-serine; sulfate; Succinate; sulfoacetate; Taurine; Thiamin; uracil; L-valine; Xanthine; Zinc.

Boundary reactions, cytosol, both ways: Produced biomass; 5,6-Dimethylbenzimidazole; Sulfur; Thiocarboxy-[ThiS protein].

Genes: 457416.3.peg.1015, 457416.3.peg.105, 457416.3.peg.1233, 457416.3.peg.1562, 457416.3.peg.216, 457416.3.peg.217, 457416.3.peg.237, 457416.3.peg.355, 457416.3.peg.384, 457416.3.peg.385, 457416.3.peg.590, 457416.3.peg.750, 457416.3.peg.801, 457416.3.peg.805, 457416.3.peg.806, 457416.3.peg.834, 457416.3.peg.972, 457416.3.peg.345, 457416.3.peg.1066, 457416.3.peg.1136, 457416.3.peg.1140, 457416.3.peg.1141, 457416.3.peg.1142, 457416.3.peg.1149, 457416.3.peg.1150, 457416.3.peg.1153, 457416.3.peg.1154, 457416.3.peg.1155, 457416.3.peg.1156, 457416.3.peg.1157, 457416.3.peg.1158, 457416.3.peg.1159, 457416.3.peg.1160, 457416.3.peg.1161, 457416.3.peg.1162, 457416.3.peg.1163, 457416.3.peg.1164, 457416.3.peg.1165, 457416.3.peg.1166, 457416.3.peg.1167, 457416.3.peg.1168, 457416.3.peg.1169, 457416.3.peg.1170, 457416.3.peg.1171, 457416.3.peg.1172, 457416.3.peg.1173, 457416.3.peg.1178, 457416.3.peg.1179, 457416.3.peg.1180, 457416.3.peg.1182, 457416.3.peg.1195, 457416.3.peg.1197, 457416.3.peg.1198, 457416.3.peg.1392, 457416.3.peg.1523, 457416.3.peg.1561, 457416.3.peg.1563, 457416.3.peg.16, 457416.3.peg.161, 457416.3.peg.168, 457416.3.peg.1762, 457416.3.peg.1826, 457416.3.peg.1830, 457416.3.peg.1838, 457416.3.peg.239, 457416.3.peg.247, 457416.3.peg.257, 457416.3.peg.279, 457416.3.peg.351, 457416.3.peg.361, 457416.3.peg.363, 457416.3.peg.364, 457416.3.peg.381, 457416.3.peg.382, 457416.3.peg.383, 457416.3.peg.400, 457416.3.peg.402, 457416.3.peg.442, 457416.3.peg.450, 457416.3.peg.454, 457416.3.peg.455, 457416.3.peg.488, 457416.3.peg.560, 457416.3.peg.561, 457416.3.peg.566, 457416.3.peg.575, 457416.3.peg.601, 457416.3.peg.602, 457416.3.peg.609, 457416.3.peg.611, 457416.3.peg.646, 457416.3.peg.808, 457416.3.peg.93, 457416.3.peg.971, 457416.3.peg.103, 457416.3.peg.1127, 457416.3.peg.1145, 457416.3.peg.1146, 457416.3.peg.1181, 457416.3.peg.174, 457416.3.peg.1758, 457416.3.peg.589, 457416.3.peg.718, 457416.3.peg.809